Purine nucleoside salvage in Saccharopolyspora rectivirgula

Class: Purine metabolism. Proteins placed by automatic annotation (unreviewed entries).

Member: purine-nucleoside phosphorylase (EC 2.4.2.1). Genes: GU90_00330 (A0A073B2F3)
  a purine 2'-deoxy-D-ribonucleoside + phosphate = a purine nucleobase + 2-deoxy-alpha-D-ribose 1-phosphate [RHEA:36431]
